Heme O biosynthesis in Pedobacter jejuensis

Class: Porphyrin-containing compound metabolism. Proteins placed by automatic annotation (unreviewed entries).

Sub-pathway: heme O from protoheme
Step 1 of 1: heme o synthase (EC 2.5.1.141). Genes: cyoE (D7004_05090, A0A3N0BZA7)
  heme b + (2E,6E)-farnesyl diphosphate + H2O = Fe(II)-heme o + diphosphate [RHEA:28070]
